Phenylalanine metabolism in Massilia sp. NR 4-1
Subsystem of KBase model GCF_001191005.1, a genome-scale metabolic model of Massilia sp. NR 4-1. It holds 4 reactions and 9 genes.
The model file names no subsystems; reactions are grouped by the subsystem or pathway that their identifiers have in BiGG, VMH, KEGG or MetaCyc, so a group may be only a fragment of its pathway.

reaction | equation | compartment | EC | gene rule | PMID
Phenylacetate:CoA ligase | ATP + CoA + PACT => PPi + AMP + 2 H+ + Phenylacetyl-CoA | cytosol | 6.2.1.30 | ACZ75_RS22610 | -
(S)-3-hydroxyacyl-CoA:NAD+ oxidoreductase | NAD + 4 H+ + (3S)-3-Hydroxyadipyl-CoA <=> NADH + 3-Oxoadipyl-CoA | cytosol | 1.1.1.157, 1.1.1.35 | ACZ75_RS07700 and ACZ75_RS16060 and ACZ75_RS05975 and ACZ75_RS11820 | -
L-Phenylalanine:2-oxoglutarate aminotransferase | 2-Oxoglutarate + L-Phenylalanine <=> L-Glutamate + Phenylpyruvate | cytosol | 2.6.1.1, 2.6.1.5, 2.6.1.57 | (ACZ75_RS19810 and ACZ75_RS12055) or ACZ75_RS26795 | -
Phenylpyruvate:oxygen oxidoreductase (hydroxylating,decarboxylating) | O2 + Phenylpyruvate => CO2 + 2-Hydroxyphenylacetate | cytosol | 1.13.11.27 | ACZ75_RS17300 | -